Sulfur metabolism - Brucella sp. 2002734562
KEGG pathway bru00920
Organism: Brucella sp. 2002734562 (Prokaryotes > Bacteria > Alphaproteobacteria > Brucella)
Genes are placed on KEGG's reference pathway by orthology. The organism may not use every step.
Class: Metabolism > Energy metabolism

Assimilatory sulfate reduction, sulfate => H2S (module M00176, complete in this genome):
(1) Sulfate <=> Adenylyl sulfate. ATP + Sulfate <=> Diphosphate + Adenylyl sulfate (R00529, EC 2.7.7.4). Catalysed by bifunctional enzyme CysN/CysC: BFS01_00895; sulfate adenylyltransferase subunit 2: BFS01_00890.
(2) Adenylyl sulfate => 3'-Phosphoadenylyl sulfate. ATP + Adenylyl sulfate <=> ADP + 3'-Phosphoadenylyl sulfate (R00509, EC 2.7.1.25). Catalysed by bifunctional enzyme CysN/CysC: BFS01_00895.
(3) 3'-Phosphoadenylyl sulfate => Sulfite. Thioredoxin + 3'-Phosphoadenylyl sulfate <=> Thioredoxin disulfide + Sulfite + Adenosine 3',5'-bisphosphate (R02021, EC 1.8.4.8). Catalysed by phosphoadenosine phosphosulfate reductase: BFS01_00845.
(4) Sulfite <=> Hydrogen sulfide. Hydrogen sulfide + 3 NADP+ + 3 H2O <=> Sulfite + 3 NADPH + 3 H+ (R00858, EC 1.8.1.2). Catalysed by sulfite reductase (NADPH) flavoprotein alpha-component: BFS01_11485; sulfite reductase (NADPH) hemoprotein beta-component: BFS01_00840.

Cysteine biosynthesis, serine => cysteine (module M00021, complete in this genome):
(1) L-Serine => O-Acetyl-L-serine. L-Serine + Acetyl-CoA <=> O-Acetyl-L-serine + CoA (R00586, EC 2.3.1.30). Catalysed by serine O-acetyltransferase: BFS01_06100.
(2) O-Acetyl-L-serine + Hydrogen sulfide => L-Cysteine. O-Acetyl-L-serine + Hydrogen sulfide <=> L-Cysteine + Acetate (R00897, EC 2.5.1.47). Catalysed by cysteine synthase: BFS01_05110, BFS01_09375.

Further reactions:
3-(Methylthio)propanoyl-CoA => 3-(Methylthio)acryloyl-CoA. 3-(Methylthio)propanoyl-CoA + Acceptor <=> 3-(Methylthio)acryloyl-CoA + Reduced acceptor (R11130, EC 1.3.99.41). Catalysed by 3-(methylsulfanyl)propanoyl-CoA dehydrogenase: BFS01_02075, BFS01_12505.
Thiosulfate => Tetrathionate. 2 Thiosulfate + 2 Ferricytochrome c <=> Tetrathionate + 2 Ferrocytochrome c (R00029, EC 1.8.2.2). Catalysed by thiosulfate dehydrogenase: BFS01_14390.
3'-Phosphoadenylyl sulfate => Adenylyl sulfate. 3'-Phosphoadenylyl sulfate + H2O <=> Adenylyl sulfate + Orthophosphate (R00508, EC 3.1.3.7). Catalysed by 3'(2'), 5'-bisphosphate nucleotidase: BFS01_00900.
O-Succinyl-L-homoserine + Hydrogen sulfide => Succinate + L-Homocysteine. O-Succinyl-L-homoserine + Hydrogen sulfide <=> L-Homocysteine + Succinate (R01288, EC 2.5.1.-). Catalysed by O-succinylhomoserine sulfhydrylase: BFS01_01600.
Thiosulfate => Sulfite. Thiosulfate + Cyanide ion <=> Sulfite + Thiocyanate (R01931, EC 2.8.1.1). Catalysed by thiosulfate/3-mercaptopyruvate sulfurtransferase: sseA (BFS01_05120).
L-Homoserine => O-Succinyl-L-homoserine. Succinyl-CoA + L-Homoserine <=> CoA + O-Succinyl-L-homoserine (R01777, EC 2.3.1.46). Catalysed by homoserine O-succinyltransferase/O-acetyltransferase: BFS01_13935.

Other genes on the map:
BFS01_06440: thiosulfate transporter subunit [K02048]
BFS01_00495: sulfate transporter subunit [K23163]
BFS01_00500: sulfate ABC transporter permease subunit CysT [K02046]
BFS01_06435: sulfate ABC transporter permease subunit CysT [K02046]
BFS01_00505: sulfate ABC transporter permease subunit CysW [K02047]
BFS01_06430: sulfate ABC transporter permease subunit CysW [K02047]
BFS01_00510: sulfate ABC transporter ATP-binding protein [K02045; EC 7.3.2.3]
BFS01_14685: ABC transporter substrate-binding protein [K15553]
BFS01_15820: bicyclomycin resistance protein [K15553]
BFS01_14680: ABC transporter permease [K15554]
BFS01_15830: ABC transporter permease [K15554]
BFS01_14675: nitrate ABC transporter ATP-binding protein [K15555; EC 7.6.2.14]
BFS01_15825: ATP-binding protein [K15555; EC 7.6.2.14]

Modules complete in this genome:
Cysteine biosynthesis, serine => cysteine (M00021)
Assimilatory sulfate reduction, sulfate => H2S (M00176)
